L-methionine biosynthesis via de novo pathway in Planobispora longispora

Class: Amino-acid biosynthesis. Proteins placed by automatic annotation (unreviewed entries).

Sub-pathway: L-homoserine from L-aspartate
Step 1 of 3: aspartate kinase (EC 2.7.2.4). Genes: Plo01_18070 (A0A8J3W4H9)
  L-aspartate + ATP = 4-phospho-L-aspartate + ADP [RHEA:23776]
Step 2 of 3: aspartate-semialdehyde dehydrogenase (EC 1.2.1.11). Genes: asd (Plo01_18080, A0A8J3W3H4)
  L-aspartate 4-semialdehyde + phosphate + NADP(+) = 4-phospho-L-aspartate + NADPH + H(+) [RHEA:24284]
Step 3 of 3: homoserine dehydrogenase (EC 1.1.1.3). Genes: Plo01_11710 (A0A8J3RJ19)
  L-homoserine + NAD(+) = L-aspartate 4-semialdehyde + NADH + H(+) [RHEA:15757]
  L-homoserine + NADP(+) = L-aspartate 4-semialdehyde + NADPH + H(+) [RHEA:15761]

Sub-pathway: L-methionine from L-homocysteine (MetH route)
Step 1 of 1: methionine synthase (EC 2.1.1.13). Genes: metH (Plo01_42300, A0A8J3RJU1), Plo01_33790 (A0A8J3RL67)
  (6S)-5-methyl-5,6,7,8-tetrahydrofolate + L-homocysteine = (6S)-5,6,7,8-tetrahydrofolate + L-methionine [RHEA:11172]
